Organism: Fragaria vesca
Source: MapMan bin assignment (PLAZA 5.0)

Genes assigned to this bin (2):
- FvH4_2g25590
- FvH4_6g21121

MapMan bin: Nutrient uptake > phosphorus assimilation > phosphate homeostasis > E3 ubiquitin ligase (NLA)
Identifier: 25.3.3.2
Parent bin: Nutrient uptake > phosphorus assimilation > phosphate homeostasis
